TRNA-queuosine biosynthesis in Sulfitobacter mediterraneus

Class: tRNA modification. Proteins placed by automatic annotation (unreviewed entries).

Member: tRNA-guanosine(34) preQ1 transglycosylase (EC 2.4.2.29). Genes: tgt (PM02_10355, A0A061SQZ0)
  7-aminomethyl-7-carbaguanine + guanosine(34) in tRNA = 7-aminomethyl-7-carbaguanosine(34) in tRNA + guanine [RHEA:24104]
Member: S-adenosylmethionine:tRNA ribosyltransferase-isomerase (EC 2.4.99.17). Genes: queA (PM02_10055, A0A061SQV1)
  7-aminomethyl-7-carbaguanosine(34) in tRNA + S-adenosyl-L-methionine = epoxyqueuosine(34) in tRNA + adenine + L-methionine + 2 H(+) [RHEA:32155]
